Proteasomal Pup-dependent pathway in Streptomyces swartbergensis

Class: Protein degradation. Proteins placed by automatic annotation (unreviewed entries).

Other members. Genes: prcA (CA983_34080, A0A243RJK4), pup (CA983_34070, A0A243RJK6), prcB (CA983_34075, A0A243RJS7), prcB (CA983_13970, A0A243S506), pafA (CA983_12575, A0A243S5L6)
